ecModel (Yeast-Species-GEMs, ec_Dekkera_bruxellensis_GEM): AGE-RAGE signaling pathway in diabetic complications
Organism: Brettanomyces bruxellensis
16 reactions and 1 gene.

- H2O + 1-phosphatidyl-1D-myo-inositol 4,5-bisphosphate (1-16:0, 2-16:1) => H+ + diglyceride (1-16:0, 2-16:1) + 1D-myo-inositol 1,4,5-trisphosphate in the cytoplasm. PI 4,5-P2 phospholipase C (1-16:0, 2-16:1), cytoplasm (EC 3.1.4.11), encoded by Dekkera_bruxellensis@Seq_59.
- H2O + 1-phosphatidyl-1D-myo-inositol 4,5-bisphosphate (1-16:1, 2-16:1) => H+ + 1D-myo-inositol 1,4,5-trisphosphate + diglyceride (1-16:1, 2-16:1) in the cytoplasm. PI 4,5-P2 phospholipase C (1-16:1, 2-16:1), cytoplasm (EC 3.1.4.11), encoded by Dekkera_bruxellensis@Seq_59.
- H2O + 1-phosphatidyl-1D-myo-inositol 4,5-bisphosphate (1-18:0, 2-16:1) => H+ + 1D-myo-inositol 1,4,5-trisphosphate + diglyceride (1-18:0, 2-16:1) in the cytoplasm. PI 4,5-P2 phospholipase C (1-18:0, 2-16:1), cytoplasm (EC 3.1.4.11), encoded by Dekkera_bruxellensis@Seq_59.
- H2O + 1-phosphatidyl-1D-myo-inositol 4,5-bisphosphate (1-18:1, 2-16:1) => H+ + 1D-myo-inositol 1,4,5-trisphosphate + diglyceride (1-18:1, 2-16:1) in the cytoplasm. PI 4,5-P2 phospholipase C (1-18:1, 2-16:1), cytoplasm (EC 3.1.4.11), encoded by Dekkera_bruxellensis@Seq_59.
- H2O + 1-phosphatidyl-1D-myo-inositol 4,5-bisphosphate (1-16:0, 2-18:1) => H+ + 1D-myo-inositol 1,4,5-trisphosphate + diglyceride (1-16:0, 2-18:1) in the cytoplasm. PI 4,5-P2 phospholipase C (1-16:0, 2-18:1), cytoplasm (EC 3.1.4.11), encoded by Dekkera_bruxellensis@Seq_59.
- H2O + 1-phosphatidyl-1D-myo-inositol 4,5-bisphosphate (1-16:1, 2-18:1) => H+ + 1D-myo-inositol 1,4,5-trisphosphate + diglyceride (1-16:1, 2-18:1) in the cytoplasm. PI 4,5-P2 phospholipase C (1-16:1, 2-18:1), cytoplasm (EC 3.1.4.11), encoded by Dekkera_bruxellensis@Seq_59.
- H2O + 1-phosphatidyl-1D-myo-inositol 4,5-bisphosphate (1-18:0, 2-18:1) => H+ + 1D-myo-inositol 1,4,5-trisphosphate + diglyceride (1-18:0, 2-18:1) in the cytoplasm. PI 4,5-P2 phospholipase C (1-18:0, 2-18:1), cytoplasm (EC 3.1.4.11), encoded by Dekkera_bruxellensis@Seq_59.
- H2O + 1-phosphatidyl-1D-myo-inositol 4,5-bisphosphate (1-18:1, 2-18:1) => H+ + 1D-myo-inositol 1,4,5-trisphosphate + diglyceride (1-18:1, 2-18:1) in the cytoplasm. PI 4,5-P2 phospholipase C (1-18:1, 2-18:1), cytoplasm (EC 3.1.4.11), encoded by Dekkera_bruxellensis@Seq_59.
- H2O + 1-phosphatidyl-1D-myo-inositol 4,5-bisphosphate (1-16:0, 2-16:1) => 1D-myo-inositol 1,4,5-trisphosphate + H+ + diglyceride (1-16:0, 2-16:1) in the nucleus. PI 4,5-P2 phospholipase C (1-16:0, 2-16:1), nucleus (EC 3.1.4.11), encoded by Dekkera_bruxellensis@Seq_59.
- H2O + 1-phosphatidyl-1D-myo-inositol 4,5-bisphosphate (1-16:1, 2-16:1) => 1D-myo-inositol 1,4,5-trisphosphate + H+ + diglyceride (1-16:1, 2-16:1) in the nucleus. PI 4,5-P2 phospholipase C (1-16:1, 2-16:1), nucleus (EC 3.1.4.11), encoded by Dekkera_bruxellensis@Seq_59.
- H2O + 1-phosphatidyl-1D-myo-inositol 4,5-bisphosphate (1-18:0, 2-16:1) => 1D-myo-inositol 1,4,5-trisphosphate + H+ + diglyceride (1-18:0, 2-16:1) in the nucleus. PI 4,5-P2 phospholipase C (1-18:0, 2-16:1), nucleus (EC 3.1.4.11), encoded by Dekkera_bruxellensis@Seq_59.
- H2O + 1-phosphatidyl-1D-myo-inositol 4,5-bisphosphate (1-18:1, 2-16:1) => 1D-myo-inositol 1,4,5-trisphosphate + H+ + diglyceride (1-18:1, 2-16:1) in the nucleus. PI 4,5-P2 phospholipase C (1-18:1, 2-16:1), nucleus (EC 3.1.4.11), encoded by Dekkera_bruxellensis@Seq_59.
- H2O + 1-phosphatidyl-1D-myo-inositol 4,5-bisphosphate (1-16:0, 2-18:1) => 1D-myo-inositol 1,4,5-trisphosphate + H+ + diglyceride (1-16:0, 2-18:1) in the nucleus. PI 4,5-P2 phospholipase C (1-16:0, 2-18:1), nucleus (EC 3.1.4.11), encoded by Dekkera_bruxellensis@Seq_59.
- H2O + 1-phosphatidyl-1D-myo-inositol 4,5-bisphosphate (1-16:1, 2-18:1) => 1D-myo-inositol 1,4,5-trisphosphate + H+ + diglyceride (1-16:1, 2-18:1) in the nucleus. PI 4,5-P2 phospholipase C (1-16:1, 2-18:1), nucleus (EC 3.1.4.11), encoded by Dekkera_bruxellensis@Seq_59.
- H2O + 1-phosphatidyl-1D-myo-inositol 4,5-bisphosphate (1-18:0, 2-18:1) => 1D-myo-inositol 1,4,5-trisphosphate + H+ + diglyceride (1-18:0, 2-18:1) in the nucleus. PI 4,5-P2 phospholipase C (1-18:0, 2-18:1), nucleus (EC 3.1.4.11), encoded by Dekkera_bruxellensis@Seq_59.
- H2O + 1-phosphatidyl-1D-myo-inositol 4,5-bisphosphate (1-18:1, 2-18:1) => 1D-myo-inositol 1,4,5-trisphosphate + H+ + diglyceride (1-18:1, 2-18:1) in the nucleus. PI 4,5-P2 phospholipase C (1-18:1, 2-18:1), nucleus (EC 3.1.4.11), encoded by Dekkera_bruxellensis@Seq_59.